Organism: Olea europaea
Source: MapMan bin assignment (PLAZA 5.0)

Genes assigned to this bin (1):
- Oeu056011.1

MapMan bin: Vesicle trafficking > Golgi-ER retrograde trafficking > vesicle tethering > COG tethering complex > component COG2
Identifier: 22.2.3.1.2
Parent bin: Vesicle trafficking > Golgi-ER retrograde trafficking > vesicle tethering > COG tethering complex
